Organism: Tricholomella constricta. Proteins placed by automatic annotation (unreviewed entries).

Member: UDP-N-acetylglucosamine--dolichyl-phosphate N-acetylglucosaminephosphotransferase (EC 2.7.8.15). Genes: D9615_002938 (A0A8H5M6S3)
  a di-trans,poly-cis-dolichyl phosphate + UDP-N-acetyl-alpha-D-glucosamine = an N-acetyl-alpha-D-glucosaminyl-diphospho-di-trans,poly-cis-dolichol + UMP [RHEA:13289]
Member: dolichyl-phosphate-mannose--protein mannosyltransferase (EC 2.4.1.109). Genes: D9615_003615 (A0A8H5M7A9)
  a di-trans,poly-cis-dolichyl beta-D-mannosyl phosphate + L-seryl-[protein] = 3-O-(alpha-D-mannosyl)-L-seryl-[protein] + a di-trans,poly-cis-dolichyl phosphate + H(+) [RHEA:17377]
  a di-trans,poly-cis-dolichyl beta-D-mannosyl phosphate + L-threonyl-[protein] = 3-O-(alpha-D-mannosyl)-L-threonyl-[protein] + a di-trans,poly-cis-dolichyl phosphate + H(+) [RHEA:53396]
Member: dolichyl-phosphate beta-D-mannosyltransferase (EC 2.4.1.83). Genes: D9615_006453 (A0A8H5H5V3)
  a di-trans,poly-cis-dolichyl phosphate + GDP-alpha-D-mannose = a di-trans,poly-cis-dolichyl beta-D-mannosyl phosphate + GDP [RHEA:21184]
Member: dolichyl-diphosphooligosaccharide--protein glycotransferase (EC 2.4.99.18). Genes: D9615_006524 (A0A8H5HA25)
  a di-trans,poly-cis-dolichyl diphosphooligosaccharide + L-asparaginyl-[protein] = N(4)-(oligosaccharide-(1->4)-N-acetyl-beta-D-glucosaminyl-(1->4)-N-acetyl-beta-D-glucosaminyl)-L-asparaginyl-[protein] + a di-trans,poly-cis-dolichyl diphosphate + H(+) [RHEA:22980]
Member: GDP-Man:Man1GlcNAc2-PP-dolichol alpha-1,3-mannosyltransferase (EC 2.4.1.132); GDP-Man:Man2GlcNAc2-PP-dolichol alpha-1,6-mannosyltransferase (EC 2.4.1.257). Genes: D9615_002022 (A0A8H5HPN1)
  a beta-D-Man-(1->4)-beta-D-GlcNAc-(1->4)-alpha-D-GlcNAc-diphospho-di-trans,poly-cis-dolichol + GDP-alpha-D-mannose = an alpha-D-Man-(1->3)-beta-D-Man-(1->4)-beta-D-GlcNAc-(1->4)-alpha-D-GlcNAc-diphospho-di-trans,poly-cis-dolichol + GDP + H(+) [RHEA:29515]
  an alpha-D-Man-(1->3)-beta-D-Man-(1->4)-beta-D-GlcNAc-(1->4)-alpha-D-GlcNAc-diphospho-di-trans,poly-cis-dolichol + GDP-alpha-D-mannose = an alpha-D-Man-(1->3)-[alpha-D-Man-(1->6)]-beta-D-Man-(1->4)-beta-D-GlcNAc-(1->4)-alpha-D-GlcNAc-diphospho-di-trans,poly-cis-dolichol + GDP + H(+) [RHEA:29519]
Member: GDP-Man:Man2GlcNAc2-PP-dolichol alpha-1,6-mannosyltransferase (EC 2.4.1.257); GDP-Man:Man1GlcNAc2-PP-dolichol alpha-1,3-mannosyltransferase (EC 2.4.1.132). Genes: D9615_006240 (A0A8H5HB73)
  an alpha-D-Man-(1->3)-beta-D-Man-(1->4)-beta-D-GlcNAc-(1->4)-alpha-D-GlcNAc-diphospho-di-trans,poly-cis-dolichol + GDP-alpha-D-mannose = an alpha-D-Man-(1->3)-[alpha-D-Man-(1->6)]-beta-D-Man-(1->4)-beta-D-GlcNAc-(1->4)-alpha-D-GlcNAc-diphospho-di-trans,poly-cis-dolichol + GDP + H(+) [RHEA:29519]
  a beta-D-Man-(1->4)-beta-D-GlcNAc-(1->4)-alpha-D-GlcNAc-diphospho-di-trans,poly-cis-dolichol + GDP-alpha-D-mannose = an alpha-D-Man-(1->3)-beta-D-Man-(1->4)-beta-D-GlcNAc-(1->4)-alpha-D-GlcNAc-diphospho-di-trans,poly-cis-dolichol + GDP + H(+) [RHEA:29515]
Member: GDP-Man:Man3GlcNAc2-PP-dolichol alpha-1,2-mannosyltransferase (EC 2.4.1.131). Genes: D9615_002779 (A0A8H5M5X2)
  an alpha-D-Man-(1->3)-[alpha-D-Man-(1->6)]-beta-D-Man-(1->4)-beta-D-GlcNAc-(1->4)-alpha-D-GlcNAc-diphospho-di-trans,poly-cis-dolichol + 2 GDP-alpha-D-mannose = an alpha-D-Man-(1->2)-alpha-D-Man-(1->2)-alpha-D-Man-(1->3)-[alpha-D-Man-(1->6)]-beta-D-Man-(1->4)-beta-D-GlcNAc-(1->4)-alpha-D-GlcNAc-diphospho-di-trans,poly-cis-dolichol + 2 GDP + 2 H(+) [RHEA:29523]
Member: dolichyl-P-Man:Man5GlcNAc2-PP-dolichol alpha-1,3-mannosyltransferase (EC 2.4.1.258). Genes: D9615_001909 (A0A8H5MAW0)
  an alpha-D-Man-(1->2)-alpha-D-Man-(1->2)-alpha-D-Man-(1->3)-[alpha-D-Man-(1->6)]-beta-D-Man-(1->4)-beta-D-GlcNAc-(1->4)-alpha-D-GlcNAc-diphospho-di-trans,poly-cis-dolichol + a di-trans,poly-cis-dolichyl beta-D-mannosyl phosphate = an alpha-D-Man-(1->2)-alpha-D-Man-(1->2)-alpha-D-Man-(1->3)-[alpha-D-Man-(1->3)-alpha-D-Man-(1->6)]-beta-D-Man-(1->4)-beta-D-GlcNAc-(1->4)-alpha-D-GlcNAc-diphospho-di-trans,poly-cis-dolichol + a di-trans,poly-cis-dolichyl phosphate + H(+) [RHEA:29527]
Member: dolichyl-P-Man:Man7GlcNAc2-PP-dolichol alpha-1,6-mannosyltransferase (EC 2.4.1.260). Genes: D9615_009109 (A0A8H5H0C9)
  an alpha-D-Man-(1->2)-alpha-D-Man-(1->2)-alpha-D-Man-(1->3)-[alpha-D-Man-(1->2)-alpha-D-Man-(1->3)-alpha-D-Man-(1->6)]-beta-D-Man-(1->4)-beta-D-GlcNAc-(1->4)-alpha-D-GlcNAc-diphospho-di-trans,poly-cis-dolichol + a di-trans,poly-cis-dolichyl beta-D-mannosyl phosphate = an alpha-D-Man-(1->2)-alpha-D-Man-(1->2)-alpha-D-Man-(1->3)-[alpha-D-Man-(1->2)-alpha-D-Man-(1->3)-[alpha-D-Man-(1->6)]-alpha-D-Man-(1->6)]-beta-D-Man-(1->4)-beta-D-GlcNAc-(1->4)-alpha-D-GlcNAc-diphospho-di-trans,poly-cis-dolichol + a di-trans,poly-cis-dolichyl phosphate + H(+) [RHEA:29535]
Member: dolichyl-P-Glc:Glc1Man9GlcNAc2-PP-dolichol alpha-1,3-glucosyltransferase (EC 2.4.1.265). Genes: D9615_000326 (A0A8H5HRV8)
  an alpha-D-Glc-(1->3)-alpha-D-Man-(1->2)-alpha-D-Man-(1->2)-alpha-D-Man-(1->3)-[alpha-D-Man-(1->2)-alpha-D-Man-(1->3)-[alpha-D-Man-(1->2)-alpha-D-Man-(1->6)]-alpha-D-Man-(1->6)]-beta-D-Man-(1->4)-beta-D-GlcNAc-(1->4)-alpha-D-GlcNAc-diphospho-di-trans,poly-cis-dolichol + a di-trans,poly-cis-dolichyl beta-D-glucosyl phosphate = an alpha-D-Glc-(1->3)-alpha-D-Glc-(1->3)-alpha-D-Man-(1->2)-alpha-D-Man-(1->2)-alpha-D-Man-(1->3)-[alpha-D-Man-(1->2)-alpha-D-Man-(1->3)-[alpha-D-Man-(1->2)-alpha-D-Man-(1->6)]-alpha-D-Man-(1->6)]-beta-D-Man-(1->4)-beta-D-GlcNAc-(1->4)-alpha-D-GlcNAc-diphospho-di-trans,poly-cis-dolichol + a di-trans,poly-cis-dolichyl phosphate + H(+) [RHEA:31307]
Member: ditrans,polycis-polyprenyl diphosphate synthase [(2E,6E)-farnesyl diphosphate specific] (EC 2.5.1.87). Genes: D9615_001488 (A0A8H5M8R4)
  n isopentenyl diphosphate + (2E,6E)-farnesyl diphosphate = a di-trans,poly-cis-polyprenyl diphosphate + n diphosphate [RHEA:53008]
Member: dolichyl-phosphate-mannose--protein mannosyltransferase (EC 2.4.1.109). Genes: D9615_008125 (A0A8H5GW24), D9615_008123 (A0A8H5GWC7), D9615_008720 (A0A8H5H8F8)
  a di-trans,poly-cis-dolichyl beta-D-mannosyl phosphate + L-threonyl-[protein] = 3-O-(alpha-D-mannosyl)-L-threonyl-[protein] + a di-trans,poly-cis-dolichyl phosphate + H(+) [RHEA:53396]
  a di-trans,poly-cis-dolichyl beta-D-mannosyl phosphate + L-seryl-[protein] = 3-O-(alpha-D-mannosyl)-L-seryl-[protein] + a di-trans,poly-cis-dolichyl phosphate + H(+) [RHEA:17377]
Other members. Genes: D9615_006978 (A0A8H5H8Q6), D9615_005991 (A0A8H5H8S2), D9615_005885 (A0A8H5H9K5), D9615_001258 (A0A8H5HL42), D9615_001982 (A0A8H5HPG4), D9615_000405 (A0A8H5HRQ7), D9615_000082 (A0A8H5MBA1)

Pathway: protein glycosylation (protein modification) in Tricholomella constricta.
